Organism: Mongoliitalea lutea. Proteins placed by automatic annotation (unreviewed entries).

Sub-pathway: phosphatidylethanolamine from CDP-diacylglycerol
Step 2 of 2: phosphatidylserine decarboxylase (EC 4.1.1.65). Genes: psd (GCM10008106_30980, A0A8J3CYC1)
  a 1,2-diacyl-sn-glycero-3-phospho-L-serine + H(+) = a 1,2-diacyl-sn-glycero-3-phosphoethanolamine + CO2 [RHEA:20828]

Pathway: phosphatidylethanolamine biosynthesis (phospholipid metabolism) in Mongoliitalea lutea.
